EMBL GEMs Pandoraea thiooxydans ATSB16: Lysine biosynthesis
Organism: Pandoraea thiooxydans ATSB16
3 reactions and 2 genes.
The model file names no subsystems; reactions are grouped by the subsystem or pathway that their identifiers have in BiGG, VMH, KEGG or MetaCyc, so a group may be only a fragment of its pathway.

1. L-2,3,4,5-tetrahydrodipicolinate N2-acetyltransferase, EC 2.3.1.89
   Acetyl-CoA + H2O + 2,3,4,5-Tetrahydrodipicolinate → CoA + N-Acetyl-L-2-amino-6-oxopimelate  (cytosol)
   Genes: WP_083566807.1

2. E N-acetyl-L,L-diaminopimelate aminotransferase, EC 2.6.1.-
   L-Glutamate + N-Acetyl-L-2-amino-6-oxopimelate ⇌ 2-Oxoglutarate + N6-Acetyl-LL-2,6-diaminoheptanedioate  (cytosol)
   Genes: WP_047216038.1

3. N-acetyl-L,L-diaminopimelate deacetylase, EC 3.5.1.47
   H2O + N6-Acetyl-LL-2,6-diaminoheptanedioate ⇌ LL-2,6-Diaminoheptanedioate + Acetate  (cytosol)

Genes: WP_047216038.1, WP_083566807.1